Organism: Listeria grandensis FSL F6-0971. Proteins placed by automatic annotation (unreviewed entries).

Member: pyridoxal 5'-phosphate synthase (glutamine hydrolyzing) (EC 4.3.3.6). Genes: pdxS (PGRAN_04566, W7BHQ4)
  aldehydo-D-ribose 5-phosphate + D-glyceraldehyde 3-phosphate + L-glutamine = pyridoxal 5'-phosphate + L-glutamate + phosphate + 3 H2O + H(+) [RHEA:31507]
Member: pyridoxal 5'-phosphate synthase (glutamine hydrolyzing) (EC 4.3.3.6); glutaminase (EC 3.5.1.2). Genes: pdxT (PGRAN_04571, W7BMR5)
  aldehydo-D-ribose 5-phosphate + D-glyceraldehyde 3-phosphate + L-glutamine = pyridoxal 5'-phosphate + L-glutamate + phosphate + 3 H2O + H(+) [RHEA:31507]
  L-glutamine + H2O = L-glutamate + NH4(+) [RHEA:15889]

Pathway: pyridoxal 5'-phosphate biosynthesis (cofactor biosynthesis) in Listeria grandensis FSL F6-0971.
